Upstream protein: TNS4
Organism: Homo sapiens
Modification: phosphorylation
Evidence: text mining, prediction, high-throughput screens or automatic expansion of pathway diagrams; not curated as such by hand; the effect may be indirect
Protein name: Tensin-4

Proteins and sites reported downstream:
CBL: Tyr774 [REACH; PMID 23774213]